One subsystem of AGORA2 Bacteroides eggerthii DSM 20697, a genome-scale metabolic model of Bacteroides eggerthii DSM 20697, version 2.01: 4 reactions and 3 genes.

reaction | equation | compartment | EC | gene rule | PMID
Glycolaldehyde Dehydrogenase | glycolaldehyde + H2O + NAD+ -> glycolate + 2 H+ + NADH | cytosol | 1.2.1.21 | - | -
Glycolate dehydrogenase (NAD) | glycolate + NAD+ <-> glyoxylate + H+ + NADH | cytosol | 1.1.1.26 | - | -
lacaldehyde reductase (S-propane-1,2-diol forming) | H+ + (S)-lactaldehyde + NADH <-> (S)-propane-1,2-diol + NAD+ | cytosol | 1.1.1.77 | 483216.6.peg.2628 | -
Phosphoglycolate Phosphatase | 2-phosphonatoglycolate(3-) + H2O -> glycolate + phosphate | cytosol | 3.1.3.18 | 483216.6.peg.1567 or 483216.6.peg.919 | -

Genes: 483216.6.peg.2628, 483216.6.peg.1567, 483216.6.peg.919

Subsystem: Glyoxylate and dicarboxylate metabolism